AGORA2 Bacteroides stercoris ERR2230062: Fatty acid oxidation
Organism: Bacteroides stercoris ERR2230062
3 reactions and 3 genes.

1. Acetyl Coenzyme A Carboxylase, EC 6.4.1.2
   Acetyl-CoA + ATP + Bicarbonate -> ADP + H+ + Malonyl-CoA + phosphate  (cytosol)
   Rhea 11311; KEGG R00742; MetaNetX MNXR95219

2. Malonyl Coenzyme A-Acp Transacylase, EC 2.3.1.85
   acyl carrier protein + Malonyl-CoA <-> CoA + Malonyl-[acyl-carrier protein]  (cytosol)
   Genes: ERR2230062.contigs.RAST.CDS.2319
   MetaNetX MNXR35619

3. Acetyl Coenzyme A Acp Transacylase, EC 2.3.1.38
   acyl carrier protein + Acetyl-CoA <-> Acetyl-ACP + CoA  (cytosol)
   Genes: ERR2230062.contigs.RAST.CDS.2668 and ERR2230062.contigs.RAST.CDS.2532
   MetaNetX MNXR35617